Molybdopterin biosynthesis in Gracilibacillus thailandensis

Class: Cofactor biosynthesis. Proteins placed by automatic annotation (unreviewed entries).

Member: molybdopterin molybdotransferase (EC 2.10.1.1). Genes: GH885_17055 (A0A6N7R480)
  adenylyl-molybdopterin + molybdate = Mo-molybdopterin + AMP + H(+) [RHEA:35047]
Member: GTP 3',8-cyclase (EC 4.1.99.22). Genes: moaA (GH885_17045, A0A6N7R485)
  GTP + AH2 + S-adenosyl-L-methionine = (8S)-3',8-cyclo-7,8-dihydroguanosine 5'-triphosphate + 5'-deoxyadenosine + L-methionine + A + H(+) [RHEA:49576]
Member: cyclic pyranopterin monophosphate synthase (EC 4.6.1.17). Genes: moaC (GH885_18825, A0A6N7R5E4)
  (8S)-3',8-cyclo-7,8-dihydroguanosine 5'-triphosphate = cyclic pyranopterin phosphate + diphosphate [RHEA:49580]
Other members. Genes: moaD (GH885_17065, A0A6N7R472), GH885_18810 (A0A6N7R546)
